Organism: Chenopodium quinoa
Source: MapMan bin assignment (MapMan store resource 546)

Genes assigned to this bin (2):
- aur62011183-ra
- aur62013301-ra

MapMan bin: Vesicle trafficking > multi-pathway trafficking regulation > clathrin coated vesicle (CCV) machinery > CCV accessory factor activities > accessory protein (PlCALM3)
Identifier: 22.5.1.8.7
Parent bin: Vesicle trafficking > multi-pathway trafficking regulation > clathrin coated vesicle (CCV) machinery > CCV accessory factor activities
